Porphyrin metabolism - Bartonella machadoae
KEGG pathway bmac00860
Organism: Bartonella machadoae (Prokaryotes > Bacteria > Alphaproteobacteria > Bartonella)
Genes are placed on KEGG's reference pathway by orthology. The organism may not use every step.
Class: Metabolism > Metabolism of cofactors and vitamins

Porphyrins are a group of chemical compounds with the backbone ring structure consisting of four linked pyrrole units. Metal complexes of porphyrins, as well as those of corrinoids with the one-carbon shorter ring structure, play important biological roles. They include iron-containing heme, magnesium-containing chlorophyll, nickel-containing coenzyme F430 and cobalt-containing cobamide (such as vitamin B12 coenzyme) as shown in this map.

## Reactions
Hydrogenobyrinate a,c diamide => Cob(II)yrinate a,c diamide. Hydrogenobyrinate a,c diamide + Cobalt ion + ATP + H2O <=> Cob(II)yrinate a,c diamide + Orthophosphate + ADP + H+ (R05227, EC 6.6.1.2). Catalysed by cobaltochelatase CobS: cobS (LNM86_11405); cobaltochelatase CobT: cobT (LNM86_11410).
L-Glutamate => L-Glutamyl-tRNA(Glu). tRNA(Glu) + L-Glutamate + ATP <=> L-Glutamyl-tRNA(Glu) + Diphosphate + AMP (R05578, EC 6.1.1.17). Catalysed by glutamyl-tRNA synthetase: gltX (LNM86_02450), gltX (LNM86_02490).
Dimethylbenzimidazole => N1-(5-Phospho-alpha-D-ribosyl)-5,6-dimethylbenzimidazole. Nicotinate D-ribonucleotide + Dimethylbenzimidazole <=> Nicotinate + N1-(5-Phospho-alpha-D-ribosyl)-5,6-dimethylbenzimidazole + H+ (R04148, EC 2.4.2.21). Catalysed by nicotinate-nucleotide--dimethylbenzimidazole phosphoribosyltransferase: cobT (LNM86_06715).
Cob(II)yrinate a,c diamide => Cob(I)yrinate a,c diamide. 2 Cob(II)yrinate a,c diamide + Reduced FMN <=> 2 Cob(I)yrinate a,c diamide + FMN + 2 H+ (R05218, EC 1.16.8.-). Catalysed by cob(II)yrinic acid a,c-diamide reductase: LNM86_05220.
Heme => Heme O. Heme + H2O + trans,trans-Farnesyl diphosphate <=> Heme O + Diphosphate (R07411, EC 2.5.1.141). Catalysed by heme o synthase: cyoE (LNM86_03205).
Heme O => Heme A. Heme O + H2O + 2 Acceptor <=> Heme A + 2 Reduced acceptor (R07412, EC 1.17.99.9). Catalysed by heme a synthase: LNM86_05745.
